# Cytoskeleton organisation > microtubular network > microtubule Tubulin heterodimer formation > Augmin gamma-Tubulin Ring Complex recruiting complex > component AUG3

Organism: Beta vulgaris
Source: MapMan bin assignment (PLAZA 5.0)

Genes assigned to this bin (1):
- EL10Ac5g10627

Identifier: 20.1.2.2.3
Parent bin: Cytoskeleton organisation > microtubular network > microtubule Tubulin heterodimer formation > Augmin gamma-Tubulin Ring Complex recruiting complex
